NAD(+) biosynthesis in Physcomitrium patens

Class: Cofactor biosynthesis. Proteins placed by automatic annotation (unreviewed entries).

Sub-pathway: iminoaspartate from L-aspartate (oxidase route)
Step 1 of 1: L-aspartate oxidase (EC 1.4.3.16). Genes: LOC112286914 (A0A2K1K3A3)
  L-aspartate + O2 = iminosuccinate + H2O2 [RHEA:25876]

Sub-pathway: nicotinate D-ribonucleotide from nicotinate
Step 1 of 1: nicotinate phosphoribosyltransferase (EC 6.3.4.21). Genes: LOC112277002 (A0A2K1IFQ1)
  5-phospho-alpha-D-ribose 1-diphosphate + nicotinate + ATP + H2O = nicotinate beta-D-ribonucleotide + ADP + phosphate + diphosphate [RHEA:36163]

Sub-pathway: deamido-NAD(+) from nicotinate D-ribonucleotide
Step 1 of 1: nicotinate-nucleotide adenylyltransferase (EC 2.7.7.18); nicotinamide-nucleotide adenylyltransferase (EC 2.7.7.1). Genes: LOC112273477 (A0A2K1IWA5), LOC112290805 (A0A2K1JLR9), LOC112287926 (A0A2K1K0E9), LOC112279923 (A0A2K1KUU3)
  nicotinate beta-D-ribonucleotide + ATP + H(+) = deamido-NAD(+) + diphosphate [RHEA:22860]
  beta-nicotinamide D-ribonucleotide + ATP + H(+) = diphosphate + NAD(+) [RHEA:21360]

Sub-pathway: NAD(+) from deamido-NAD(+) (L-Gln route)
Step 1 of 1: NAD(+) synthase (glutamine-hydrolyzing) (EC 6.3.5.1). Genes: LOC112294438 (A9SDJ1)
  deamido-NAD(+) + L-glutamine + ATP + H2O = L-glutamate + AMP + diphosphate + NAD(+) + H(+) [RHEA:24384]

Sub-pathway: quinolinate from iminoaspartate
Step 1 of 1: quinolinate synthase (EC 2.5.1.72). Genes: LOC112275178 (A0A2K1ING2), LOC112295737 (A0A2K1IYJ5)
  iminosuccinate + dihydroxyacetone phosphate = quinolinate + phosphate + 2 H2O + H(+) [RHEA:25888]

Not placed at a step:
Other members. Genes: LOC112286080 (A0A2K1K7T4), LOC112294438 (A0A7I4BBH9)
